Pathway: Citrate cycle (TCA cycle) - Mesorhizobium japonicum MAFF 303099
KEGG pathway mlo00020
Organism: Mesorhizobium japonicum MAFF 303099 (Prokaryotes > Bacteria > Alphaproteobacteria > Mesorhizobium)
Projected from a reference pathway through KEGG orthologs, so not all of it need apply to this organism.
Class: Metabolism > Carbohydrate metabolism

The citrate cycle (TCA cycle, Krebs cycle) is an important aerobic pathway for the final steps of the oxidation of carbohydrates and fatty acids. The cycle starts with acetyl-CoA, the activated form of acetate, derived from glycolysis and pyruvate oxidation for carbohydrates and from beta oxidation of fatty acids. The two-carbon acetyl group in acetyl-CoA is transferred to the four-carbon compound of oxaloacetate to form the six-carbon compound of citrate. In a series of reactions two carbons in citrate are oxidized to CO2 and the reaction pathway supplies NADH for use in the oxidative phosphorylation and other metabolic processes. The pathway also supplies important precursor metabolites including 2-oxoglutarate. At the end of the cycle the remaining four-carbon part is transformed back to oxaloacetate. According to the genome sequence data, many organisms seem to lack genes for the full cycle, but contain genes for specific segments.

Citrate cycle (TCA cycle, Krebs cycle) (module M00009, complete in this genome):
Step 1: Acetyl-CoA + Oxaloacetate <=> Citrate. Citrate + CoA <=> Acetyl-CoA + H2O + Oxaloacetate (R00351, EC 2.3.3.1). Catalysed by citrate synthase: citrate synthase (mll3842), mlr0629, mlr3843.
Step 2: Citrate <=> Isocitrate. Citrate <=> cis-Aconitate + H2O (R01325, EC 4.2.1.3). Catalysed by aconitate hydratase A / 2-methylisocitrate dehydratase: mlr4335. Then: Isocitrate <=> cis-Aconitate + H2O (R01900, EC 4.2.1.3). Catalysed by aconitate hydratase A / 2-methylisocitrate dehydratase: mlr4335. Alternatively: Citrate <=> Isocitrate (R01324, EC 4.2.1.3). Catalysed by aconitate hydratase A / 2-methylisocitrate dehydratase: mlr4335.
Step 3: Isocitrate => 2-Oxoglutarate. Isocitrate + NADP+ <=> Oxalosuccinate + NADPH + H+ (R01899, EC 1.1.1.42). Catalysed by isocitrate dehydrogenase: mll0036. Then: Oxalosuccinate <=> 2-Oxoglutarate + CO2 (R00268, EC 1.1.1.42). Catalysed by isocitrate dehydrogenase: mll0036. Alternatively: Isocitrate + NADP+ <=> 2-Oxoglutarate + CO2 + NADPH + H+ (R00267, EC 1.1.1.42). Catalysed by isocitrate dehydrogenase: mll0036.
Step 4: 2-Oxoglutarate + Enzyme N6-(lipoyl)lysine => [Dihydrolipoyllysine-residue succinyltransferase] S-succinyldihydrolipoyllysine. 2-Oxoglutarate + Thiamin diphosphate <=> 3-Carboxy-1-hydroxypropyl-ThPP + CO2 (R00621, EC 1.2.4.2). Catalysed by 2-oxoglutarate dehydrogenase E1 component: mll4301. Then: 3-Carboxy-1-hydroxypropyl-ThPP + Enzyme N6-(lipoyl)lysine <=> [Dihydrolipoyllysine-residue succinyltransferase] S-succinyldihydrolipoyllysine + Thiamin diphosphate (R03316, EC 1.2.4.2). Catalysed by 2-oxoglutarate dehydrogenase E1 component: mll4301. Alternatively: 2-Oxoglutarate + Enzyme N6-(lipoyl)lysine <=> [Dihydrolipoyllysine-residue succinyltransferase] S-succinyldihydrolipoyllysine + CO2 (R01700, EC 1.2.4.2). Catalysed by 2-oxoglutarate dehydrogenase E1 component: mll4301.
Step 5: [Dihydrolipoyllysine-residue succinyltransferase] S-succinyldihydrolipoyllysine <=> Succinyl-CoA + Enzyme N6-(dihydrolipoyl)lysine. Succinyl-CoA + Enzyme N6-(dihydrolipoyl)lysine <=> CoA + [Dihydrolipoyllysine-residue succinyltransferase] S-succinyldihydrolipoyllysine (R02570, EC 2.3.1.61). Catalysed by 2-oxoglutarate dehydrogenase E2 component (dihydrolipoamide succinyltransferase): mll4300.
Step 6: Enzyme N6-(dihydrolipoyl)lysine <=> Enzyme N6-(lipoyl)lysine. Enzyme N6-(dihydrolipoyl)lysine + NAD+ <=> Enzyme N6-(lipoyl)lysine + NADH + H+ (R07618, EC 1.8.1.4). Catalysed by dihydrolipoyl dehydrogenase: mll4296, mll4470, mlr0388.
Step 7: Succinyl-CoA <=> Succinate. ATP + Succinate + CoA <=> ADP + Orthophosphate + Succinyl-CoA (R00405, EC 6.2.1.5). Catalysed by succinyl-CoA synthetase alpha subunit: mll4303; succinyl-CoA synthetase beta subunit: mll4306.
Step 8: Succinate <=> Fumarate. Quinone + Succinate <=> Hydroquinone + Fumarate (R02164, EC 1.3.5.1). Catalysed by succinate dehydrogenase flavoprotein subunit: mll4263; succinate dehydrogenase iron-sulfur subunit: mll4260; succinate dehydrogenase cytochrome b subunit: mll4266; succinate dehydrogenase membrane anchor subunit: mll4265.
Step 9: Fumarate <=> (S)-Malate. (S)-Malate <=> Fumarate + H2O (R01082, EC 4.2.1.2). Catalysed by fumarate hydratase, class I: mlr6099; fumarate hydratase, class II: mll8172.
Step 10: (S)-Malate <=> Oxaloacetate. (S)-Malate + NAD+ <=> Oxaloacetate + NADH + H+ (R00342, EC 1.1.1.37). Catalysed by malate dehydrogenase: mll4308.

Pyruvate oxidation, pyruvate => acetyl-CoA (module M00307, complete in this genome):
Step 1: Pyruvate + Thiamin diphosphate => 2-(alpha-Hydroxyethyl)thiamine diphosphate. Pyruvate + Thiamin diphosphate <=> 2-(alpha-Hydroxyethyl)thiamine diphosphate + CO2 (R00014, EC 1.2.4.1). Catalysed by pyruvate dehydrogenase E1 component subunit alpha: mlr0383; pyruvate dehydrogenase E1 component subunit beta: mlr0384; pyruvate dehydrogenase E1 component: mlr9539.
Step 2: 2-(alpha-Hydroxyethyl)thiamine diphosphate + Enzyme N6-(lipoyl)lysine <=> [Dihydrolipoyllysine-residue acetyltransferase] S-acetyldihydrolipoyllysine + Thiamin diphosphate (R03270, EC 1.2.4.1). Catalysed by pyruvate dehydrogenase E1 component subunit alpha: mlr0383; pyruvate dehydrogenase E1 component subunit beta: mlr0384; pyruvate dehydrogenase E1 component: mlr9539.
Step 3: [Dihydrolipoyllysine-residue acetyltransferase] S-acetyldihydrolipoyllysine <=> Acetyl-CoA + Enzyme N6-(dihydrolipoyl)lysine. Acetyl-CoA + Enzyme N6-(dihydrolipoyl)lysine <=> CoA + [Dihydrolipoyllysine-residue acetyltransferase] S-acetyldihydrolipoyllysine (R02569, EC 2.3.1.12). Catalysed by pyruvate dehydrogenase E2 component (dihydrolipoyllysine-residue acetyltransferase): mll3627, mlr0385.
  Alternative to steps 1-3: Pyruvate => Acetyl-CoA. Pyruvate + CoA + NAD+ <=> Acetyl-CoA + CO2 + NADH + H+ (R00209, EC 1.2.1.104). Catalysed by pyruvate dehydrogenase E1 component subunit alpha: mlr0383; pyruvate dehydrogenase E1 component subunit beta: mlr0384; pyruvate dehydrogenase E1 component: mlr9539; dihydrolipoyl dehydrogenase: mll4296, mll4470, mlr0388; pyruvate dehydrogenase E2 component (dihydrolipoyllysine-residue acetyltransferase): mll3627, mlr0385.
Step 4: Enzyme N6-(dihydrolipoyl)lysine <=> Enzyme N6-(lipoyl)lysine. Reaction R07618 (mll4296, mll4470, mlr0388), as in step 6 of module M00009.

Further reactions:
  Oxaloacetate => Phosphoenolpyruvate. ATP + Oxaloacetate <=> ADP + Phosphoenolpyruvate + CO2 (R00341, EC 4.1.1.49). Catalysed by phosphoenolpyruvate carboxykinase (ATP): mlr5096.
  Pyruvate => Oxaloacetate. ATP + Pyruvate + HCO3- <=> ADP + Orthophosphate + Oxaloacetate (R00344, EC 6.4.1.1). Catalysed by pyruvate carboxylase: mll3969.

Modules complete in this genome:
  Citrate cycle, first carbon oxidation, oxaloacetate => 2-oxoglutarate (M00010)
  Citrate cycle, second carbon oxidation, 2-oxoglutarate => oxaloacetate (M00011)
  Gluconeogenesis, oxaloacetate => fructose-6P (M00003)
  Citrate cycle (TCA cycle, Krebs cycle) (M00009)
  Pyruvate oxidation, pyruvate => acetyl-CoA (M00307)
